Pathway: Galactose metabolism - Parvimonas parva
KEGG pathway ppag00052
Organism: Parvimonas parva (Prokaryotes > Bacteria > other Bacillota > Parvimonas)
Genes are placed on KEGG's reference pathway by orthology. The organism may not use every step.
Only part of this genome's gene assignments is listed here.
Class: Metabolism > Carbohydrate metabolism

Reactions
  UDP-alpha-D-galactose <=> UDP-glucose. UDP-glucose <=> UDP-alpha-D-galactose (R00291, EC 5.1.3.2). Catalysed by UDP-glucose 4-epimerase: galE (GAI15033_04390).
  D-Tagatose 6-phosphate <=> D-Tagatose 1,6-bisphosphate. D-Tagatose 6-phosphate + ATP <=> D-Tagatose 1,6-bisphosphate + ADP (R03236, EC 2.7.1.11). Catalysed by 6-phosphofructokinase 1: pfkA (GAI15033_07630).
  D-Tagatose 6-phosphate <=> D-Tagatose 1,6-bisphosphate. CTP + D-Tagatose 6-phosphate <=> CDP + D-Tagatose 1,6-bisphosphate (R03237, EC 2.7.1.11). Catalysed by 6-phosphofructokinase 1: pfkA.
  D-Tagatose 6-phosphate <=> D-Tagatose 1,6-bisphosphate. UTP + D-Tagatose 6-phosphate <=> UDP + D-Tagatose 1,6-bisphosphate (R03238, EC 2.7.1.11). Catalysed by 6-phosphofructokinase 1: pfkA.
  D-Tagatose 6-phosphate <=> D-Tagatose 1,6-bisphosphate. ITP + D-Tagatose 6-phosphate <=> IDP + D-Tagatose 1,6-bisphosphate (R03239, EC 2.7.1.11). Catalysed by 6-phosphofructokinase 1: pfkA.
  D-Glucose 1-phosphate <=> UDP-glucose. UTP + D-Glucose 1-phosphate <=> Diphosphate + UDP-glucose (R00289, EC 2.7.7.9). Catalysed by UTP--glucose-1-phosphate uridylyltransferase: galU (GAI15033_02300).
  D-Glucose 1-phosphate <=> alpha-D-Glucose 6-phosphate (R00959, EC 5.4.2.2). Catalysed by phosphoglucomutase: GAI15033_04870.
